One subsystem of AGORA2 Anaerococcus hydrogenalis ACS 025 V Sch4, a genome-scale metabolic model of Anaerococcus hydrogenalis ACS 025 V Sch4, version 2.01: 10 reactions and 3 genes.

reaction | equation | compartment | EC | gene rule | PMID
Cobinamide adenyltransferase | ATP + Cobinamide + H+ <=> Adenosyl cobinamide + triphosphate(5-) | cytosol | 2.5.1.17 | - | -
Adenosyl cobinamide kinase (GTP) | Adenosyl cobinamide + GTP => Adenosyl cobinamide phosphate + GDP + H+ | cytosol | 2.7.1.156 | - | -
Adenosyl cobinamide phosphate guanyltransferase | Adenosyl cobinamide phosphate + GTP + H+ => Adenosine-GDP-cobinamide + Diphosphate | cytosol | 2.7.1.156 | - | -
Adenosylcobalamin 5-phosphate synthase | Adenosine-GDP-cobinamide + N1-(alpha-D-ribosyl)-5,6-dimethylbenzimidazole => Adenosylcobalamin + GMP + H+ | cytosol | 3.1.3.73 | - | -
precorrin-8X methylmutase | cobalt-precorrin 8 <=> Cobyrinate | cytosol | 5.4.1.2 | WP_004816541.1 | -
Cob(II)yrinate a,c-diamide synthase (glutamine-hydrolysing) | 2 ATP + Cobyrinate + 2 L-glutamine + H2O => 2 ADP + Cob(II)yrinate a,c diamide + 2 L-glutamate + H+ + Diphosphate | cytosol | 6.3.1.- | HMPREF9246_RS08175 | -
Oxygen Independent coproporphyrinogen-III oxidase | 2 S-Adenosyl-L-methionine + Coproporphyrinogen III => 2 CO2 + 2 5-Deoxyadenosine + 2 L-methionine + Protoporphyrinogen IX | cytosol | 1.3.99.22 | - | -
precorrin-8X methylmutase | H+ + Precorrin 8 => Hydrogenobyrinate | cytosol | 5.4.1.2 | WP_004816541.1 | -
alpha-ribazole 5-phosphate phosphatase | N1-(5-Phospho-alpha-D-ribosyl)-5,6-dimethylbenzimidazole + H2O => phosphate + N1-(alpha-D-ribosyl)-5,6-dimethylbenzimidazole | cytosol | 3.1.3.- | - | -
sirohydrochlorin cobaltochelatase, irreversible | Co2+ + sirohydrochlorin => cobalt-precorrin 2 + H+ | cytosol | 4.99.1.3 | HMPREF9246_RS03835 | -

Subsystem: Vitamin B12 metabolism